PlantSEED subsystem: Fatty acid biosynthesis (mitochondrial)

Organism: Gossypium raimondii. PlantSEED functional roles with their genes and reactions; genes were assigned by protein similarity to curated Arabidopsis enzymes.

Malonyl CoA-acyl carrier protein transacylase (EC 2.3.1.39)
  genes: Gorai.003G150000.1
  H+ + Malonyl-CoA + ACP <=> CoA + Malonyl-acyl-carrierprotein-
3-oxoacyl-[acyl-carrier-protein] synthase, KASII (EC 2.3.1.179)
  genes: Gorai.010G091400.1, Gorai.013G222600.1, Gorai.004G285300.1, Gorai.006G138500.1, Gorai.009G236800.1, Gorai.006G090100.1
  2 H+ + Malonyl-CoA + Palmitoyl-ACP <=> CoA + CO2 + 3-Oxostearoyl-[acp]

Class: Fatty acids

MetaCyc pathways covered: fatty acid biosynthesis (plant mitochondria)